A KEGG organism pathway
Organism: Pseudomonas danubii JDS02PS016
The steps and any description are KEGG's general ones. This genome's genes are matched to them by orthology.
Only part of this genome's gene assignments is listed here.

Reactions:
  dTDP-glucose => dTDP-4-oxo-6-deoxy-D-glucose. dTDP-glucose <=> dTDP-4-oxo-6-deoxy-D-glucose + H2O (R06513, EC 4.2.1.46). Catalysed by dTDP-glucose 4,6-dehydratase: rfbB (PFZ56_07390).

Name of this pathway: Acarbose and validamycin biosynthesis - Pseudomonas danubii JDS02PS016
KEGG pathway pdan00525
Class: Metabolism > Biosynthesis of other secondary metabolites
